Threonine biosynthesis in Euhalothece natronophila Z-M001

Genome GCF_007904085.1 (Cyanobacteriota); 3 of 3 orthologous groups present.

- ThrB, Homoserine kinase (COG0083; EC 2.7.1.39): FRE64_RS14590 (WP_146296897.1, 316 aa)
- SrkA, Homoserine kinase (COG2334; EC 2.7.1.39): FRE64_RS10280 (WP_186708768.1, 336 aa)
- ThrC, Threonine synthase (COG0498; EC 4.2.3.1): FRE64_RS02935 (WP_246140412.1, 346 aa), FRE64_RS04130 (WP_146294797.1, 431 aa), FRE64_RS15865 (WP_146297119.1, 398 aa)
